Taurine and hypotaurine metabolism - Corynebacterium aquilae
KEGG pathway caqu00430
Organism: Corynebacterium aquilae (Prokaryotes > Bacteria > Actinomycetota > Corynebacterium)
Projected from a reference pathway through KEGG orthologs, so not all of it need apply to this organism.
Class: Metabolism > Metabolism of other amino acids

## Phosphate acetyltransferase-acetate kinase pathway, acetyl-CoA => acetate (module M00579, complete in this genome)
(1) Acetyl-CoA <=> Acetyl phosphate. Acetyl-CoA + Orthophosphate <=> CoA + Acetyl phosphate (R00230, EC 2.3.1.8). Catalysed by phosphate acetyltransferase: CAQU_11285.
(2) Acetyl phosphate <=> Acetate. ATP + Acetate <=> ADP + Acetyl phosphate (R00315, EC 2.7.2.1). Catalysed by acetate kinase: CAQU_11280.

## Further reactions
  L-Alanine <=> Pyruvate. L-Alanine + NAD+ + H2O <=> Pyruvate + Ammonia + NADH + H+ (R00396, EC 1.4.1.1). Catalysed by alanine dehydrogenase: CAQU_06590.

## Modules complete in this genome
  Phosphate acetyltransferase-acetate kinase pathway, acetyl-CoA => acetate (M00579)
